Glutathione metabolism in unclassified Roseburia (metagenomic species pangenome msp_1711)
Subsystem of Gut microbiome atlas model msp_1711, a genome-scale metabolic model of unclassified Roseburia (metagenomic species pangenome msp_1711). It holds 3 reactions.
The model file names no subsystems; reactions are grouped by the subsystem or pathway that their identifiers have in BiGG, VMH, KEGG or MetaCyc, so a group may be only a fragment of its pathway.

- H2O + GSH <=> L-Glutamate + Cys-Gly in the cytosol. glutathione hydralase (periplasmic) (EC 2.3.2.2, 3.4.11.4), no gene assigned.
- ATP + L-Glutamate + L-Cysteine => ADP + Phosphate + H+ + gamma-Glutamylcysteine in the cytosol. L-Glutamate:L-cysteine gamma-ligase (ADP-forming) (EC 6.3.2.2), no gene assigned.
- H2O + Cys-Gly <=> Glycine + L-Cysteine in the cytosol. membrane alanyl aminopeptidase (EC 3.4.11.2, 3.4.11.1, 3.4.11.23, 3.4.13.3), no gene assigned.